MapMan bin: Secondary metabolism > terpenoids > mevalonate pathway > isopentenyl diphosphate isomerase
Species: Chondrus crispus
Database: MapMan bin assignment (Mercator4 X4, Ensembl Plants 39)
Identifier: 9.1.1.7
Parent bin: Secondary metabolism > terpenoids > mevalonate pathway

Genes assigned to this bin (1):
- CHC_T00006126001 (hypothetical protein)
